# Protein biosynthesis > mRNA quality control > NMD Nonsense-Mediated Decay > SMG1C protein kinase complex

Organism: Selaginella moellendorffii
Source: MapMan bin assignment (PLAZA 5.0)

Protein biosynthesis > mRNA quality control > NMD Nonsense-Mediated Decay > SMG1C protein kinase complex > kinase component SMG1 (1):
SMO340G0206

Protein biosynthesis > mRNA quality control > NMD Nonsense-Mediated Decay > SMG1C protein kinase complex > component SMG9 (1):
- SMO340G0278

Identifier: 17.3.2.2
Parent bin: Protein biosynthesis > mRNA quality control > NMD Nonsense-Mediated Decay
Child terms with annotated genes: Protein biosynthesis > mRNA quality control > NMD Nonsense-Mediated Decay > SMG1C protein kinase complex > kinase component SMG1 (1); Protein biosynthesis > mRNA quality control > NMD Nonsense-Mediated Decay > SMG1C protein kinase complex > component SMG9 (1)
